EMBL GEMs Ideonella sakaiensis 201 F6: Reactions with no subsystem
Organism: Ideonella sakaiensis 201 F6
13 reactions and 11 genes.

- Acetaldehyde + H+ + NADPH → Ethanol + NADP+ in the cytosol. Alcohol dehydrogenase (ethanol, NADP) (EC 1.1.1.71), encoded by WP_054018208.1.
- NAD+ + 1-Propanol ⇌ H+ + NADH + Propanal in the cytosol. Alcohol dehydrogenase (propanol) (EC 1.1.1.202), encoded by WP_054018815.1.
- L-Cysteine + H+ + NADPH → L-Alanine + Hydrogen sulfide + NADP+ in the cytosol. Cysteine lyase (nadph), encoded by WP_054020138.1.
- 0.000215957 10-Formyltetrahydrofolate + 0.497466 L-Alanine + 0.000215957 S-Adenosyl-L-methionine + 0.286451 L-Arginine + 0.233442 L-Asparagine + 0.233442 L-Aspartate + 52.4155 ATP + 0.00504062 Calcium + 0.00504062 Chloride + 0.000557809 CoA + 9.68419e-05 Co2+ + 0.129292 CTP + 0.000686609 Cu2+ + 0.0886878 L-Cysteine + 0.0253397 DATP + 0.0261638 DCTP + 0.0261638 DGTP + 0.0253397 DTTP + 0.000215957 FAD + 0.00650293 Fe2+ + 0.00756142 Fe3+ + 0.254849 L-Glutamine + 0.254849 L-Glutamate + 0.59329 Glycine + 0.208303 GTP + 47.0666 H2O + 0.0917461 L-Histidine + 0.281354 L-Isoleucine + 0.189029 Potassium + 0.436303 L-Leucine + 0.332324 L-Lysine + 0.148832 L-Methionine + 0.00840103 Magnesium + 0.000215957 5,10-Methylenetetrahydrofolate + 0.000669178 Mn2+ + 9.68419e-05 Menaquinol 8 + 0.00177318 NAD+ + 0.000432883 NADP+ + 0.179414 L-Phenylalanine + 0.214074 L-Proline + 0.000215957 Pyridoxal 5'-phosphate + 0.000215957 Riboflavin + 0.208977 L-Serine + 0.004201 Sulfate + 0.000215957 5,6,7,8-Tetrahydrofolate + 0.000215957 Thiamine diphosphate + 0.245675 L-Threonine + 0.0550478 L-Tryptophan + 0.133541 L-Tyrosine + 0.0968419 Undecaprenyl-diphospho-N-acetylmuramoyl-(N-acetylglucosamine)-L-ala-D-glu-meso-2,6-diaminopimeloyl-D-ala-D-ala + 0.139553 UTP + 0.409798 L-Valine + 0.000330231 Zinc → 52.2462 ADP + 52.2462 H+ + 52.242 Phosphate + 0.749462 Diphosphate in the cytosol. Biomass reaction, no gene assigned.
- O-Acetyl-L-serine + Thiosulfate → Acetate + S-Sulfo-L-cysteine in the cytosol. CYSS2 (EC 2.5.1.47), encoded by WP_054022812.1.
- (S)-3-Hydroxydodecanoyl-CoA ⇌ H2O + Trans Dodec 2 enoyl CoA in the cytosol. 3 hydroxyacyl CoA dehydratase  3 hydroxydodecanoyl CoA, encoded by WP_054021030.1 or WP_054022007.1.
- Glutaredoxin (oxidized) + 2 Reduced glutathione → Glutaredoxin (reduced) + Oxidized glutathione in the cytosol. Glutaredoxin reductase (EC 1.8.4.2), encoded by WP_054018956.1 or WP_054020338.1.
- Acetoacetyl-CoA + H+ + NADH ⇌ NAD+ + S 3 Hydroxybutyryl CoA in the cytosol. 3 hydroxyacyl CoA dehydrogenase  acetoacetyl CoA, encoded by WP_054021028.1.
- S 3 Hydroxybutyryl CoA ⇌ Crotonoyl-CoA + H2O in the cytosol. 3 hydroxyacyl CoA dehydratase  3 hydroxybutanoyl CoA, encoded by WP_054021030.1 or WP_054022007.1.
- 3-Oxohexanoyl-CoA + CoA → Acetyl-CoA + Butanoyl-CoA in the cytosol. 3-ketoacyl-CoA thiolase (EC 2.3.1.9), encoded by WP_054019859.1.
- Acetoacetyl-CoA + Acetyl-CoA + H2O → CoA + H+ + Hydroxymethylglutaryl CoA in the cytosol. Hydroxymethylglutaryl CoA synthase (ir) (EC 2.3.3.10), no gene assigned.
- Nicotinate D-ribonucleotide + Diphosphate ⇌ H+ + Nicotinate + 5-Phospho-alpha-D-ribose 1-diphosphate in the cytosol. Nicotinate phosphoribosyltransferase, no gene assigned.
- 3-Phospho-D-glycerate ⇌ D-Glycerate 2-phosphate in the cytosol. Phosphoglycerate mutase (EC 5.4.2.12), encoded by WP_054021507.1.

Genes: WP_054018208.1, WP_054018815.1, WP_054020138.1, WP_054022812.1, WP_054021030.1, WP_054022007.1, WP_054018956.1, WP_054020338.1, WP_054021028.1, WP_054019859.1, WP_054021507.1